Pentose phosphate pathway in Tistlia consotensis USBA 355
Subsystem of EMBL GEMs Tistlia consotensis USBA 355, a genome-scale metabolic model of Tistlia consotensis USBA 355. It holds 14 reactions and 21 genes.
The model file names no subsystems; reactions are grouped by the subsystem or pathway that their identifiers have in BiGG, VMH, KEGG or MetaCyc, so a group may be only a fragment of its pathway.

reaction | equation | compartment | EC | gene rule | PMID
Glucose 6-phosphate dehydrogenase | D-Glucose 6-phosphate + NADP+ ⇌ 6-phospho-D-glucono-1,5-lactone + H+ + NADPH | cytosol | 1.1.1.49 | WP_085123270.1 | -
6-phosphogluconolactonase | 6-phospho-D-glucono-1,5-lactone + H2O → 6-Phospho-D-gluconate + H+ | cytosol | 3.1.1.31 | WP_085121589.1 or WP_085123271.1 | -
6-phosphogluconate dehydratase | 6-Phospho-D-gluconate → 2-Dehydro-3-deoxy-D-gluconate 6-phosphate + H2O | cytosol | 4.2.1.12 | WP_085121189.1 or WP_085123272.1 | -
2-dehydro-3-deoxy-phosphogluconate aldolase | 2-Dehydro-3-deoxy-D-gluconate 6-phosphate → Glyceraldehyde 3-phosphate + Pyruvate | cytosol | 4.1.2.55 | WP_085123274.1 | -
Transaldolase | Glyceraldehyde 3-phosphate + Sedoheptulose 7-phosphate ⇌ D-Erythrose 4-phosphate + D-Fructose 6-phosphate | cytosol | 2.2.1.2 | WP_085120920.1 or WP_085121583.1 | -
Sedoheptulose 1,7-bisphosphate D-glyceraldehyde-3-phosphate-lyase | Sedoheptulose 1,7-bisphosphate ⇌ Dihydroxyacetone phosphate + D-Erythrose 4-phosphate | cytosol | 4.1.2.13 | WP_085124661.1 | -
Transketolase | D-Erythrose 4-phosphate + D-Xylulose 5-phosphate ⇌ D-Fructose 6-phosphate + Glyceraldehyde 3-phosphate | cytosol | 2.2.1.1 | WP_085121448.1 or WP_085121587.1 or WP_085123450.1 or (WP_085122519.1 and WP_085122520.1) | -
Transketolase | Alpha-D-Ribose 5-phosphate + D-Xylulose 5-phosphate ⇌ Glyceraldehyde 3-phosphate + Sedoheptulose 7-phosphate | cytosol | 2.2.1.1 | WP_085121448.1 or WP_085121587.1 or WP_085123450.1 or (WP_085122519.1 and WP_085122520.1) | -
Phosphofructokinase (s7p) | ATP + Sedoheptulose 7-phosphate → ADP + H+ + Sedoheptulose 1,7-bisphosphate | cytosol | 2.7.1.11 | WP_085123413.1 | -
Phosphogluconate dehydrogenase | 6-Phospho-D-gluconate + NADP+ → CO2 + NADPH + D-Ribulose 5-phosphate | cytosol | 1.1.1.44 | WP_085121586.1 | -
Ribulose 5-phosphate 3-epimerase | D-Ribulose 5-phosphate ⇌ D-Xylulose 5-phosphate | cytosol | 5.1.3.1 | WP_085121590.1 or WP_085124657.1 or WP_085125824.1 | -
Ribose-5-phosphate isomerase | Alpha-D-Ribose 5-phosphate ⇌ D-Ribulose 5-phosphate | cytosol | 5.3.1.6 | WP_085121591.1 or WP_085122795.1 | -
Glucose 6 phosphate isomerase | D-Glucose 6-phosphate ⇌ Beta D glucose 6 phosphate | cytosol | 5.3.1.9 | - | -
Beta-D-Glucose-6-phosphate NADP+ 1-oxoreductase | NADP+ + Beta D glucose 6 phosphate → 6-phospho-D-glucono-1,5-lactone + H+ + NADPH | cytosol | 1.1.1.49 | WP_085123270.1 | -